Glycolysis in Nocardia brasiliensis ATCC 700358 HUJEG-1

Genome GCF_000250675.2 (Actinomycetota); 12 of 18 orthologous groups present.

- Pgi, Glucose-6-phosphate isomerase (COG0166; EC 5.3.1.9): O3I_RS37865 (WP_014988340.1, 545 aa)
  alpha-D-glucose 6-phosphate = beta-D-fructose 6-phosphate
- OxdD, Oxalate decarboxylase/archaeal phosphoglucose isomerase (COG2140; EC 5.3.1.9): O3I_RS22200 (WP_014985219.1, 235 aa)
  alpha-D-glucose 6-phosphate = beta-D-fructose 6-phosphate
- PfkA, 6-phosphofructokinase, ATP- or PPi-dependent (COG0205; EC 2.7.1.11;EC 2.7.1.90): O3I_RS32125 (WP_014987193.1, 344 aa)
  beta-D-fructose 6-phosphate + ATP = beta-D-fructose 1,6-bisphosphate + ADP + H(+); beta-D-fructose 6-phosphate + diphosphate = beta-D-fructose 1,6-bisphosphate + phosphate + H(+)
- RbsK, 6-phosphofructokinase, ribokinase family (COG0524; EC 2.7.1.11): O3I_RS09360 (WP_014982664.1, 291 aa), O3I_RS11555 (WP_014983092.1, 322 aa), O3I_RS13400 (WP_237748294.1, 347 aa), O3I_RS14965 (WP_041562622.1, 314 aa), O3I_RS15500 (WP_014983876.1, 319 aa), O3I_RS21225 (WP_237748104.1, 494 aa), O3I_RS31965 (WP_014987161.1, 312 aa)
  beta-D-fructose 6-phosphate + ATP = beta-D-fructose 1,6-bisphosphate + ADP + H(+)
- Fba, Fructose bisphosphate aldolase, class II (COG0191; EC 4.1.2.13): O3I_RS39510 (WP_014988671.1, 274 aa), O3I_RS40260 (WP_014988824.1, 344 aa)
  beta-D-fructose 1,6-bisphosphate = D-glyceraldehyde 3-phosphate + dihydroxyacetone phosphate
- FbaB, Fructose bisphosphate aldolase, class IA (COG1830; EC 4.1.2.13): O3I_RS31960 (WP_041562999.1, 297 aa)
  beta-D-fructose 1,6-bisphosphate = D-glyceraldehyde 3-phosphate + dihydroxyacetone phosphate
- TpiA, Triosephosphate isomerase (COG0149; EC 5.3.1.1): O3I_RS46495 (WP_014986414.1, 261 aa)
  D-glyceraldehyde 3-phosphate = dihydroxyacetone phosphate
- GapA, Glyceraldehyde-3-phosphate dehydrogenase (COG0057; EC 1.2.1.12): O3I_RS28215 (WP_014986416.1, 339 aa)
  D-glyceraldehyde 3-phosphate + phosphate + NAD(+) = (2R)-3-phospho-glyceroyl phosphate + NADH + H(+)
- Pgk, 3-phosphoglycerate kinase (COG0126; EC 2.7.2.3): O3I_RS46500 (WP_014986415.1, 404 aa)
  (2R)-3-phosphoglycerate + ATP = (2R)-3-phospho-glyceroyl phosphate + ADP
- GpmA, Phosphoglycerate mutase, BPG-dependent (COG0588; EC 5.4.2.11): O3I_RS39075 (WP_014988584.1, 245 aa)
  (2R)-2-phosphoglycerate = (2R)-3-phosphoglycerate
- Eno, Enolase (COG0148; EC 4.2.1.11): O3I_RS36990 (WP_014988168.1, 428 aa)
  (2R)-2-phosphoglycerate = phosphoenolpyruvate + H2O
- PykF, Pyruvate kinase (COG0469; EC 2.7.1.40): O3I_RS12620 (WP_171904518.1, 472 aa)
  pyruvate + ATP = phosphoenolpyruvate + ADP + H(+)
Not found in this genome: Glk (COG0837), Hxk (COG5026), Pfk2 (COG4809), Fba1 (COG3588), GpmI (COG0696), ApgM (COG3635)
